Pseudomonas sp. LPB0260 LPB260
==============================

Carbohydrate-active enzymes of this genome, by CAZy family (locus or protein name [GenBank protein]).
Taxonomy ID: 2614442
Lineage: cellular organisms; Bacteria; Pseudomonadati; Pseudomonadota; Gammaproteobacteria; Pseudomonadales; Pseudomonadaceae; Pseudomonas; unclassified Pseudomonas
Glycoside Hydrolases (GH) in 21 proteins; GlycosylTransferases (GT) in 34 proteins; Carbohydrate Esterases (CE) in 3 proteins; Carbohydrate-Binding Modules (CBM) in 9 proteins

GH3
  LPB260_27860 (NagZ) [QLC77270.1]
  LPB260_12910 (NagZ) [QLC74500.1]
GH13
  LPB260_25645 (GtfA) [QLC76857.1]
  LPB260_10695 (GtfA) [QLC74086.1]
  LPB260_00045 [QLC72097.1]
  LPB260_00070 [QLC72102.1]
GH13+CBM20
  LPB260_00030 [QLC72094.1]
GH23
  LPB260_27780 [QLC77254.1]
  LPB260_25475 (MltF) [QLC76826.1]
  LPB260_26750 [QLC77062.1]
  LPB260_11800 [QLC74292.1]
  LPB260_12830 [QLC74484.1]
  LPB260_10525 (MltF) [QLC74054.1]
  LPB260_00935 [QLC72269.1]
GH23+CBM50+CBM50+CBM50
  LPB260_02165 [QLC72493.1]
GH114
  LPB260_06455 (fragment) [QLC77500.1]
GH166+CE21
  LPB260_04005 [QLC72837.1]
  LPB260_18955 [QLC75611.1]
GHnc
  LPB260_13125 (MltG) [QLC74539.1]
  LPB260_28075 (MltG) [QLC77309.1]
GT2
  LPB260_22620 [QLC76303.1]
  LPB260_22635 [QLC76305.1]
  LPB260_07685 [QLC73531.1]
  LPB260_07670 [QLC73529.1]
GT4
  LPB260_22590 [QLC76297.1]
  LPB260_23170 [QLC76406.1]
  LPB260_23190 [QLC76410.1]
  LPB260_23185 [QLC76409.1]
  LPB260_07640 [QLC73523.1]
  LPB260_08235 [QLC73635.1]
  LPB260_14200 [QLC74729.1]
  LPB260_08240 [QLC73636.1]
  LPB260_03980 (PelF) [QLC72833.1]
  LPB260_08220 (fragment) [QLC73632.1]
GT9
  LPB260_22585 (WaaC) [QLC76296.1]
  LPB260_22580 (WaaF) [QLC76295.1]
  LPB260_07635 (WaaC) [QLC73522.1]
  LPB260_07630 (WaaF) [QLC73521.1]
GT19
  LPB260_26135 (LpxB) [QLC76952.1]
  LPB260_11185 (LpxB) [QLC74181.1]
GT20
  LPB260_00095 (GgpS) (fragment) [QLC72107.1]
GT30
  LPB260_22695 (WaaA) [QLC76317.1]
  LPB260_07745 (WaaA) [QLC73543.1]
GT41
  LPB260_23790 [QLC76519.1]
  LPB260_08840 [QLC73745.1]
GT51
  LPB260_24060 (MrcB) [QLC76572.1]
  LPB260_23140 (PbpC) [QLC76401.1]
  LPB260_22415 [QLC76265.1]
  LPB260_08190 (PbpC) [QLC73627.1]
  LPB260_09110 (MrcB) [QLC73798.1]
  LPB260_07465 [QLC73491.1]
  LPB260_03925 (MtgA) [QLC72822.1]
GT104
  LPB260_28670 (EarP) [QLC77415.1]
  LPB260_13720 (EarP) [QLC74647.1]
CE4
  LPB260_00280 (PuuE) [QLC72143.1]
CBM41+CBM48+GH13
  LPB260_03285 (PulA) [QLC72699.1]
CBM50
  LPB260_26225 [QLC76968.1]
  LPB260_22830 [QLC76344.1]
  LPB260_07880 [QLC73570.1]
  LPB260_05145 [QLC73054.1]
  LPB260_11275 [QLC74197.1]